Grwd1
Organism: Rattus norvegicus (translated from human by orthology)
Evidence: text mining, prediction, high-throughput screens or automatic expansion of pathway diagrams; not curated as such by hand
Identifier: A0A140TAH3

Text-mined or predicted regulation:
1. Transcription factors without a cited paper, each regulates transcription of Grwd1: A6HJD2, A6JMJ5, Myc [ENCODE-proximal]; E2f4 [ARACNe-GTEx, PAZAR, DoRothEA confidence D]